# Propanoate metabolism - Pyricularia oryzae
KEGG pathway mgr00640
Organism: Pyricularia oryzae (Eukaryotes > Fungi > Ascomycetes > Sordariomycetes)
The steps and any description are KEGG's general ones. This genome's genes are matched to them by orthology.
Class: Metabolism > Carbohydrate metabolism

[Malonate semialdehyde pathway, propanoyl-CoA => acetyl-CoA (module M00013, partly present)]
Step 1: Propanoyl-CoA <=> Propenoyl-CoA. Reaction R04432 or R12356. No gene is listed for this step.
Step 2: Propenoyl-CoA <=> 3-Hydroxypropionyl-CoA. 3-Hydroxypropionyl-CoA <=> Propenoyl-CoA + H2O (R03045, EC 4.2.1.17, 4.2.1.-). Catalysed by enoyl-CoA hydratase: MGG_11223, MGG_12868; multifunctional beta-oxidation protein: MGG_06148.
Step 3: 3-Hydroxypropionyl-CoA => 3-Hydroxypropanoate. 3-Hydroxypropanoate + CoA <=> 3-Hydroxypropionyl-CoA + H2O (R03158, EC 3.1.2.4). Catalysed by 3-hydroxyisobutyryl-CoA hydrolase: MGG_04012.
Step 4: 3-Hydroxypropanoate <=> 3-Oxopropanoate. 3-Hydroxypropanoate + NAD+ <=> 3-Oxopropanoate + NADH + H+ (R01608, EC 1.1.1.59). Catalysed by 3-hydroxyisobutyrate/3-hydroxypropionate dehydrogenase: MGG_01687.
Step 5: 3-Oxopropanoate => Acetyl-CoA. 3-Oxopropanoate + CoA + NAD+ <=> Acetyl-CoA + CO2 + NADH + H+ (R00705, EC 1.2.1.18, 1.2.1.27). Catalysed by malonate-semialdehyde dehydrogenase (acetylating) / methylmalonate-semialdehyde dehydrogenase: MGG_01606. Alternatively: 3-Oxopropanoate + CoA + NADP+ <=> Acetyl-CoA + CO2 + NADPH + H+ (R00706, EC 1.2.1.18). Catalysed by malonate-semialdehyde dehydrogenase (acetylating) / methylmalonate-semialdehyde dehydrogenase: MGG_01606.

[Further reactions]
  Oxaloacetate + Propanoyl-CoA <=> 2-Methylcitrate. 2-Methylcitrate + CoA <=> Propanoyl-CoA + Oxaloacetate + H2O (R00931, EC 2.3.3.5). Catalysed by 2-methylcitrate synthase: MGG_02617.
  2-Methylcitrate => (Z)-But-2-ene-1,2,3-tricarboxylate. 2-Methylcitrate <=> (Z)-But-2-ene-1,2,3-tricarboxylate + H2O (R04424, EC 4.2.1.79). Catalysed by 2-methylcitrate dehydratase: MGG_02836.
  (2S,3R)-3-Hydroxybutane-1,2,3-tricarboxylate <=> Succinate. (2S,3R)-3-Hydroxybutane-1,2,3-tricarboxylate <=> Pyruvate + Succinate (R00409, EC 4.1.3.30). Catalysed by isocitrate/methylisocitrate lyase: MGG_02616, MGG_04895.
  Propanoyl-CoA <=> Propionyladenylate. Propionyladenylate + CoA <=> AMP + Propanoyl-CoA (R00926, EC 6.2.1.1, 6.2.1.17). Catalysed by acetyl-CoA synthetase: MGG_03201, MGG_04590; propionyl-CoA synthetase: MGG_00689.
  Propionyladenylate <=> Propanoate. ATP + Propanoate <=> Diphosphate + Propionyladenylate (R01354, EC 6.2.1.1, 6.2.1.17). Catalysed by acetyl-CoA synthetase: MGG_03201, MGG_04590; propionyl-CoA synthetase: MGG_00689.
  Thiamin diphosphate + 2-Oxobutanoate => 2-(alpha-Hydroxypropyl)thiamine diphosphate. 2-Oxobutanoate + Thiamin diphosphate <=> 2-(alpha-Hydroxypropyl)thiamine diphosphate + CO2 (R10996, EC 1.2.4.4). Catalysed by 2-oxoisovalerate dehydrogenase E1 component subunit alpha: MGG_03840; 2-oxoisovalerate dehydrogenase E1 component subunit beta: MGG_06511.
  2-(alpha-Hydroxypropyl)thiamine diphosphate + Enzyme N6-(lipoyl)lysine <=> Enzyme N6-(S-propyldihydrolipoyl)lysine + Thiamin diphosphate (R10997, EC 1.2.4.4). Catalysed by 2-oxoisovalerate dehydrogenase E1 component subunit alpha: MGG_03840; 2-oxoisovalerate dehydrogenase E1 component subunit beta: MGG_06511.
  Enzyme N6-(S-propyldihydrolipoyl)lysine => Enzyme N6-(dihydrolipoyl)lysine + Propanoyl-CoA. Propanoyl-CoA + Enzyme N6-(dihydrolipoyl)lysine <=> CoA + Enzyme N6-(S-propyldihydrolipoyl)lysine (R10998, EC 2.3.1.168). Catalysed by 2-oxoisovalerate dehydrogenase E2 component (dihydrolipoyl transacylase): MGG_04449.
  Enzyme N6-(dihydrolipoyl)lysine => Enzyme N6-(lipoyl)lysine. Enzyme N6-(dihydrolipoyl)lysine + NAD+ <=> Enzyme N6-(lipoyl)lysine + NADH + H+ (R07618, EC 1.8.1.4). Catalysed by dihydrolipoyl dehydrogenase: MGG_17072.
  Propanoate <=> Propanoyl phosphate. ATP + Propanoate <=> ADP + Propanoyl phosphate (R01353, EC 2.7.2.1). Catalysed by acetate kinase: MGG_13157.
  beta-Alanine <=> 3-Oxopropanoate. beta-Alanine + 2-Oxoglutarate <=> 3-Oxopropanoate + L-Glutamate (R00908, EC 2.6.1.19). Catalysed by 4-aminobutyrate aminotransferase / (S)-3-amino-2-methylpropionate transaminase: MGG_01662.
  Acetyl-CoA => Malonyl-CoA. ATP + Acetyl-CoA + HCO3- <=> ADP + Orthophosphate + Malonyl-CoA (R00742, EC 6.4.1.2). Catalysed by acetyl-CoA carboxylase / biotin carboxylase 1: MGG_07613.
  (S)-Methylmalonate semialdehyde => Propanoyl-CoA. (S)-Methylmalonate semialdehyde + CoA + NAD+ <=> Propanoyl-CoA + CO2 + NADH + H+ (R00935, EC 1.2.1.27). Catalysed by malonate-semialdehyde dehydrogenase (acetylating) / methylmalonate-semialdehyde dehydrogenase: MGG_01606.
  Succinate <=> Succinyl-CoA. GTP + Succinate + CoA <=> GDP + Orthophosphate + Succinyl-CoA (R00432, EC 6.2.1.4). Catalysed by succinyl-CoA synthetase alpha subunit: MGG_05480, MGG_15167; succinyl-CoA synthetase beta subunit: MGG_16230.
  2-Hydroxybutanoic acid <=> 2-Oxobutanoate. 2-Hydroxybutanoic acid + NAD+ <=> 2-Oxobutanoate + NADH + H+ (R01000, EC 1.1.1.27). Catalysed by L-lactate dehydrogenase: MGG_10453.

[Compounds on the reference map, across all species]
Acetyl-CoA; Oxaloacetate; Succinate; Thiamin diphosphate; Malonyl-CoA; Succinyl-CoA; beta-Alanine; Propanoyl-CoA; 2-Oxobutanoate; Glycerone phosphate; Propanoate; (S)-Lactate; 3-Oxopropanoate; (S)-Lactaldehyde; Propanal; Acrylic acid; Methylglyoxal; Propane-1,2-diol; (S)-Methylmalonyl-CoA; Propynoate; Lactoyl-CoA; Propenoyl-CoA; 3-Hydroxypropanoate; (R)-Methylmalonyl-CoA; Methylmalonate; 2-Methylcitrate; beta-Alanyl-CoA; Propanoyl phosphate; (Z)-But-2-ene-1,2,3-tricarboxylate; (2S,3R)-3-Hydroxybutane-1,2,3-tricarboxylate; Hydroxyacetone; 3-Hydroxypropionyl-CoA; Propane-1-ol; Propionyladenylate; 2-Hydroxybutanoic acid; 3-Oxopropionyl-CoA; (S)-Methylmalonate semialdehyde; Enzyme N6-(lipoyl)lysine; Enzyme N6-(dihydrolipoyl)lysine; 2-(alpha-Hydroxypropyl)thiamine diphosphate; Enzyme N6-(S-propyldihydrolipoyl)lysine; 2-Methyl-trans-aconitate

[Related pathways]
  Glycolysis / Gluconeogenesis; Citrate cycle (TCA cycle); Glycine, serine and threonine metabolism; Cysteine and methionine metabolism; Valine, leucine and isoleucine degradation; beta-Alanine metabolism; Pyruvate metabolism; C5-Branched dibasic acid metabolism; Pantothenate and CoA biosynthesis
